Organism: Citrus x clementina. Proteins placed by automatic annotation (unreviewed entries).

Member: stearoyl-[acyl-carrier-protein] 9-desaturase (EC 1.14.19.2). Genes: CICLE_v10031784mg (V4SRV2), CICLE_v10001456mg (V4V1A4), CICLE_v10020487mg (V4VSE1)
  octadecanoyl-[ACP] + 2 reduced [2Fe-2S]-[ferredoxin] + O2 + 2 H(+) = (9Z)-octadecenoyl-[ACP] + 2 oxidized [2Fe-2S]-[ferredoxin] + 2 H2O [RHEA:11776]
Member: long-chain-fatty-acid--CoA ligase (EC 6.2.1.3). Genes: CICLE_v10004460mg (V4RZ44), CICLE_v10027967mg (V4SHA4), CICLE_v10019205mg (V4TW86), CICLE_v10000461mg (V4V3U2), CICLE_v10019200mg (V4VIU9)
  a long-chain fatty acid + ATP + CoA = a long-chain fatty acyl-CoA + AMP + diphosphate [RHEA:15421]
Other members. Genes: CICLE_v10009005mg (V4USK9)

Pathway: fatty acid metabolism (lipid metabolism) in Citrus x clementina.
